Histidine metabolism - Halomonas litopenaei
KEGG pathway hlb00340
Organism: Halomonas litopenaei (Prokaryotes > Bacteria > other Gammaproteobacteria > Halomonas)
Genes are placed on KEGG's reference pathway by orthology. The organism may not use every step.
Only part of this genome's gene assignments is listed here.
Class: Metabolism > Amino acid metabolism

Reactions
* L-Histidinol => L-Histidinal. L-Histidinol + NAD+ <=> L-Histidinal + NADH + H+ (R03012, EC 1.1.1.23). Catalysed by histidinol dehydrogenase: hisD (ACS8MR_07730).
* L-Histidinal => L-Histidine. L-Histidinal + H2O + NAD+ <=> L-Histidine + NADH + H+ (R01163, EC 1.1.1.23). Catalysed by histidinol dehydrogenase: hisD.
* Urocanate => 4-Imidazolone-5-propanoate. 4-Imidazolone-5-propanoate <=> Urocanate + H2O (R02914, EC 4.2.1.49). Catalysed by urocanate hydratase: hutU (ACS8MR_09370).
* L-Glutamate + L-Cysteine => gamma-L-Glutamyl-L-cysteine. ATP + L-Glutamate + L-Cysteine <=> ADP + Orthophosphate + gamma-L-Glutamyl-L-cysteine (R00894, EC 6.3.2.2). Catalysed by glutamate---cysteine ligase: gshA (ACS8MR_04455).
